A KEGG organism pathway
Organism: Gluconacetobacter diazotrophicus PA1 5 (Brazil) (Prokaryotes > Bacteria > Alphaproteobacteria > Gluconacetobacter)
The steps and any description are KEGG's general ones. This genome's genes are matched to them by orthology.

Reaction sequence 1:
(1) Acetyl-CoA <=> Acetyl phosphate. Acetyl-CoA + Orthophosphate <=> CoA + Acetyl phosphate (R00230, EC 2.3.1.8). Catalysed by phosphate acetyltransferase: pta (GDI2163).
(2) Acetyl phosphate <=> Acetate. ATP + Acetate <=> ADP + Acetyl phosphate (R00315, EC 2.7.2.1). Catalysed by acetate kinase: ackA (GDI1618).

Reaction sequence 2 (genes listed for only part of it):
(1) Acetyl-CoA => Pyruvate. Reaction R01196 or R10866. No gene is listed for this step.
(2) Pyruvate => Phosphoenolpyruvate. ATP + Pyruvate + Orthophosphate <=> AMP + Phosphoenolpyruvate + Diphosphate (R00206, EC 2.7.9.1). Catalysed by pyruvate, orthophosphate dikinase: podA (GDI1318).
(3) Phosphoenolpyruvate => Oxaloacetate. Orthophosphate + Oxaloacetate <=> H2O + Phosphoenolpyruvate + CO2 (R00345, EC 4.1.1.31). Catalysed by phosphoenolpyruvate carboxylase: ppc (GDI3062).
(4) Oxaloacetate => (S)-Malate. Reaction R00342. No gene is listed for this step.
(5) (S)-Malate <=> Fumarate. (S)-Malate <=> Fumarate + H2O (R01082, EC 4.2.1.2). Catalysed by fumarate hydratase, class I: fumA (GDI0870); fumarate hydratase, class II: fumC (GDI0852).
(6) Fumarate <=> Succinate. Quinone + Succinate <=> Hydroquinone + Fumarate (R02164, EC 1.3.5.1). Catalysed by succinate dehydrogenase flavoprotein subunit: sdhA (GDI1404); succinate dehydrogenase iron-sulfur subunit: sdhB (GDI1403); succinate dehydrogenase cytochrome b subunit: sdhC (GDI1406); succinate dehydrogenase membrane anchor subunit: sdhD (GDI1405).
(7) Succinate => Succinyl-CoA. ATP + Succinate + CoA <=> ADP + Orthophosphate + Succinyl-CoA (R00405, EC 6.2.1.5). Catalysed by succinyl-CoA synthetase alpha subunit: sucD (GDI2952); succinyl-CoA synthetase beta subunit: sucC (GDI2951).
(8) Succinyl-CoA => 2-Oxoglutarate. Reaction R01197. No gene is listed for this step.
(9) 2-Oxoglutarate => Isocitrate. Isocitrate + NADP+ <=> 2-Oxoglutarate + CO2 + NADPH + H+ (R00267, EC 1.1.1.42). Catalysed by isocitrate dehydrogenase: icd (GDI0904).
(10) Isocitrate => cis-Aconitate. Isocitrate <=> cis-Aconitate + H2O (R01900, EC 4.2.1.3). Catalysed by aconitate hydratase: acnA (GDI1355).
(11) cis-Aconitate => Citrate. Citrate <=> cis-Aconitate + H2O (R01325, EC 4.2.1.3). Catalysed by aconitate hydratase: acnA.
(12) Citrate => (3S)-Citryl-CoA. Reaction R01322. No gene is listed for this step.
(13) (3S)-Citryl-CoA => Oxaloacetate + Acetyl-CoA. Reaction R00354. No gene is listed for this step.

Further reactions:
  Acetyl-CoA => Malonyl-CoA. ATP + Acetyl-CoA + HCO3- <=> ADP + Orthophosphate + Malonyl-CoA (R00742, EC 6.4.1.2). Catalysed by acetyl-CoA carboxylase, biotin carboxylase subunit: accC (GDI0201), accC (GDI1347); acetyl-CoA carboxylase carboxyl transferase subunit alpha: accA (GDI2181); acetyl-CoA carboxylase carboxyl transferase subunit beta: accD (GDI1253); acetyl-CoA carboxylase biotin carboxyl carrier protein: GDI0200, accB (GDI0202), accB (GDI1348).
  Acetoacetyl-CoA => Acetyl-CoA. 2 Acetyl-CoA <=> CoA + Acetoacetyl-CoA (R00238, EC 2.3.1.9). Catalysed by acetyl-CoA C-acetyltransferase: GDI1240.
  10-Formyltetrahydrofolate => 5,10-Methenyltetrahydrofolate. 5,10-Methenyltetrahydrofolate + H2O <=> 10-Formyltetrahydrofolate + H+ (R01655, EC 3.5.4.9). Catalysed by methylenetetrahydrofolate dehydrogenase (NADP+) / methenyltetrahydrofolate cyclohydrolase: folD (GDI1305).
  5,10-Methenyltetrahydrofolate => 5,10-Methylenetetrahydrofolate. 5,10-Methylenetetrahydrofolate + NADP+ <=> 5,10-Methenyltetrahydrofolate + NADPH (R01220, EC 1.5.1.5). Catalysed by methylenetetrahydrofolate dehydrogenase (NADP+) / methenyltetrahydrofolate cyclohydrolase: folD.
  5,10-Methylenetetrahydrofolate => 5-Methyltetrahydrofolate. 5-Methyltetrahydrofolate + NAD+ <=> 5,10-Methylenetetrahydrofolate + NADH + H+ (R07168, EC 1.5.1.54). Catalysed by methylenetetrahydrofolate reductase (NADH): metF (GDI2575).
  Acetate => Acetyl-CoA. ATP + Acetate + CoA <=> AMP + Diphosphate + Acetyl-CoA (R00235, EC 6.2.1.1). Catalysed by acetyl-CoA synthetase: acsA (GDI2446).

The pathway described above: Carbon fixation pathways in prokaryotes - Gluconacetobacter diazotrophicus PA1 5 (Brazil)
KEGG pathway gdi00720
Class: Metabolism > Energy metabolism

Carbon fixation is an important pathway for autotrophs living in various environments. Plants and cyanobacteria fix CO2 as organic compounds using solar energy mainly by the reductive pentose phosphate cycle (also called Calvin cycle, Calvin-Benson cycle, or Calvin-Benson-Bassham cycle). There are, at least, five additional carbon fixation pathways known to exist in autotrophic bacteria and archaea, which differ in reducing compounds, energy source, and oxygen sensitivity of enzymes. (i) The reductive citric acid cycle (Arnon-Buchanan cycle) is found in microaerophiles and anaerobes, such as green sulfur bacteria. In one complete turn of this cycle, four molecules of CO2 are fixed by the enzymes that are sensitive to oxygen, resulting in the production of one molecule of oxaloacetate, which is itself an intermediate of the cycle. (ii) The reductive acetyl-CoA pathway (Wood-Ljungdahl pathway) is found in strictly anaerobic bacteria and archaea (Proteobacteria, Planctomycetes, Spirochaetes, and Euryarchaeota), some of which are methane-forming. A bifunctional enzyme, carbon monoxide dehydrogenase/acetyl-CoA synthase, catalyzes the reactions from CO2 to CO and from CO2 to a methyl group, and then to generate acetyl-CoA. (iii) The 3-hydroxypropionate bicycle is found in some green non-sulphur bacteria of the family Chloroflexaceae. In one complete turn of this bicycle, three molecules of bicarbonate are converted into one molecule of pyruvate. In addition, this bicycle provides the secondary benefit of useful intermediates for biosynthesis: acetyl-CoA, glyoxylate, and succinyl-CoA. (iv) The hydroxypropionate-hydroxybutyrate cycle is found in aerobic Crenarchaeota, Acidianus, Metallosphaera, and Sulfolobales. Some of the intermediates and the carboxylation reactions are the same as in the 3-hydroxypropionate bicycle. One complete turn of this cycle generates two molecules of acetyl-CoA, one of which is reutilized in the the cycle and the other is removed for cell material biosynthesis. (v) The dicarboxylate-hydroxybutyrate cycle was named after its intermediates: succinate (a kind of dicarboxylate) and hydroxybutyrate. This cycle has been found only in Ignicoccus hospitals, a strictly anaerobic hyperthermophilic archaea. Recent genome study suggests that this cycle may exist in Desulfurococcales (to which Ignicoccus belongs) and Thermoproteales (a taxon close to the origin of archaea). The first half of the cycle, from acetyl-CoA to succinate-CoA, corresponds to the reductive citric acid cycle and the latter half of the cycle, from succinate-CoA to two molecules of acetyl-CoA, corresponds to the hydroxypropionate-hydroxybutyrate cycle.

Modules complete in this genome:
  Phosphate acetyltransferase-acetate kinase pathway, acetyl-CoA => acetate (M00579)
